Maturation

Organism: Gossypium raimondii
Source: Plant Reactome R-GRA-9675782

Inferred computationally, by protein orthology, from the curated rice pathway; names of forms and residue numbers follow that pathway's proteins.

Parent pathway: Synthesis of DNA

Steps (the source gives no order; links and order are inferred where one step's product is used by another):

1. Recruitment of DNA2 endonuclease
Inputs: Processive complex:Okazaki fragment:Flap:RPA heterotrimer + LOC105779816
Outputs: Processive complex:Okazaki fragment:Flap:RPA heterotrimer:DNA2
Location: nucleoplasm
Where:
  Processive complex:Okazaki fragment:Flap:RPA heterotrimer = complex of Processive complex:Okazaki fragment:Flap, RPA-C
  Processive complex:Okazaki fragment:Flap = complex of Processive complex:Okazaki fragment, Flap
  Processive complex:Okazaki fragment = complex of Processive complex, Okazaki fragment
  Processive complex = complex of DNA polymerase delta tetramer, RNA primer:DNA primer:origin duplex:PCNA homotrimer
  DNA polymerase delta tetramer = complex of LOC105783639, Homologues of POLD2, Homologues of POLD3, Ghost homologue of POLD4
  Homologues of POLD2 = any of B456_012G1014002, LOC105780465
  Homologues of POLD3 = any of LOC105777044, LOC105766339
  RNA primer:DNA primer:origin duplex:PCNA homotrimer = complex of RNA primer:origin duplex:DNA primer, PCNA homotrimer
  RNA primer:origin duplex:DNA primer = complex of DNA primer, RNA primer:origin duplex:DNA polymerase alpha:primase complex
  RNA primer:origin duplex:DNA polymerase alpha:primase complex = complex of RNA primer, origin of replication, DNA polymerase alpha:primase
  DNA polymerase alpha:primase = complex of LOC105803927, LOC105765904, LOC105794470, Ghost homologue of POLA4
  PCNA homotrimer = complex of 3 B456_012G075000
  RPA-C = complex of LOC105761741, Ghost homologue of RPA1C, LOC105767433
  Processive complex:Okazaki fragment:Flap:RPA heterotrimer:DNA2 = complex of Processive complex:Okazaki fragment:Flap:RPA heterotrimer, LOC105779816
Next: step 2

2. Removal of RNA primer and dissociation of RPA and DNA2
Inputs: Processive complex:Okazaki fragment:Flap:RPA heterotrimer:DNA2
Outputs: Processive complex:Okazaki fragment:Remaining flap + RPA-C + LOC105779816 + AMP + CMP + GMP + UMP
Location: nucleoplasm
Where:
  Processive complex:Okazaki fragment:Remaining flap = complex of Okazaki fragment, Remaining Flap, origin of replication, PCNA homotrimer, DNA polymerase delta tetramer
  CMP = cytidine 5'-monophosphate(2-)
  GMP = guanosine 5'-monophosphate(2-)
  UMP = uridine 5'-monophosphate(2-)
Next: step 1, step 3

3. Removal of remaining Flap
Inputs: Processive complex:Okazaki fragment:Remaining flap
Outputs: Processive complex:nicked DNA from adjacent Okazaki fragments
Location: nucleoplasm
Enzyme or catalyst: Homologues of FEN1A, 5'-flap endonuclease activity
Where:
  Processive complex:nicked DNA from adjacent Okazaki fragments = complex of origin of replication, PCNA homotrimer, DNA polymerase delta tetramer, Okazaki fragment minus Flap
  Homologues of FEN1A = any of LOC105783884, LOC105777897

4. Joining of adjacent Okazaki fragments
Inputs: Okazaki fragment
Outputs: ligated okazaki fragment
Location: nucleoplasm
Enzyme or catalyst: LOC105788995, DNA ligase activity (EC 6.5.1)

Members (15): B456_012G075000, B456_012G1014002, LOC105761741, LOC105765904, LOC105766339, LOC105767433, LOC105777044, LOC105777897, LOC105779816, LOC105780465, LOC105783639, LOC105783884, LOC105788995, LOC105794470, LOC105803927